Organism: Bos taurus

Ligands in cell-cell communication lists:
1. THPO: listed by ConnectomeDB2025; inferred from the human pair; PMID 37633268

Receptor: MPL